Organism: Flavobacterium aurantiibacter. Proteins placed by automatic annotation (unreviewed entries).

Member: glucose-6-phosphate isomerase (EC 5.3.1.9). Genes: pgi (CHX27_05415, A0A255ZYK9)
  alpha-D-glucose 6-phosphate = beta-D-fructose 6-phosphate [RHEA:11816]
Member: triose-phosphate isomerase (EC 5.3.1.1). Genes: tpiA (CHX27_07420, A0A255ZU37)
  D-glyceraldehyde 3-phosphate = dihydroxyacetone phosphate [RHEA:18585]
Member: phosphoenolpyruvate carboxykinase (ATP) (EC 4.1.1.49). Genes: pckA (CHX27_07845, A0A255ZTT2)
  oxaloacetate + ATP = phosphoenolpyruvate + ADP + CO2 [RHEA:18617]

Pathway: gluconeogenesis (carbohydrate biosynthesis) in Flavobacterium aurantiibacter.
